allantoin degradation to glyoxylate II

Organism: Eutrema salsugineum
Source: EsalsugineumCyc enzyme list, placed on PMN pathways by enzyme name (computationally predicted pathway/genome database)

Steps:
[allantoin degradation to ureidoglycolate II (ammonia producing)]
1. (S)-(+)-allantoin [out] + H+ [out] => (S)-(+)-allantoin [in] + H+ [in] (TRANS-RXN0-444; location: inner membrane (sensu Gram-negative Bacteria))
   no enzyme is linked to this step in the database
2. (S)-(+)-allantoin + H2O => H+ + allantoate (EC 3.5.2.5; ALLANTOINASE-RXN)
   enzyme: allantoinase, encoded by THHALV10028578M.G
3. 2 H+ + allantoate + H2O => (S)-ureidoglycine + ammonium + CO2 (EC 3.5.3.9; ALLANTOATE-DEIMINASE-RXN)
   enzyme: allantoate amidohydrolase, encoded by THHALV10024702M.G, THHALV10025370M.G
4. (S)-ureidoglycine + H2O => (S)-ureidoglycolate + ammonium (EC 3.5.3.26; URUR-RXN)
   enzyme: (S)-ureidoglycine aminohydrolase, encoded by THHALV10026866M.G
5. 2 H+ + H2O + (S)-ureidoglycolate => 2 ammonium + CO2 + glyoxylate (EC 3.5.1.116; UREIDOGLYCOLATE-HYDROLASE-RXN)
   enzyme: ureidoglycolate amidohydrolase, encoded by THHALV10003195M.G

Genes (5): THHALV10028578M.G, THHALV10024702M.G, THHALV10025370M.G, THHALV10026866M.G, THHALV10003195M.G

Identifier: PWY-5692
Pathway class: Allantoin Degradation
Sub-pathways: allantoin degradation to ureidoglycolate II (ammonia producing)
Evidence in the reference record: experimental
References: PMID 10860551

Summary (from the reference record of this pathway):
As part of the allantoin degradation pathway, allantoate can be converted to S-ureidoglycolate in two routes. In one route (EC 3.5.3.4) the nitrogen is liberated as urea and in the other (EC 3.5.3.9) it is liberated as ammonia (the later route is performed in two steps, via the intermediate a (-)-ureidoglycine). In addition, there are two possible routes from S-ureidoglycolate to glyoxylate: In one route (EC 4.3.2.3) nitrogen is liberated as urea, and the other (EC 3.5.3.19) it is liberated as ammonia. There has been an ongoing debate which of these routes is used by the soy bean plant Glycine max. Early reports found that different cultivars were utilizing different routes [PMID 16664492, 16664133, 16665292, 16666035, 10944160]. Specifically, [PMID 16666035] reported that this plant is the first organism in which the whole pathway proceeds without production of urea, and this pathway is described here. It should be noted that a later study questioned this statement, suggesting that the previous investigations may have been misled by side effects of the enzyme inhibitor used. That study proposed that both cultivars are utilizing the same degradation pathway, in which the route from allantoate to S-ureidoglycolate involves the production of ammonia, while the conversion of S-ureidoglycolate to glyoxylate was carried out by EC 4.3.2.3, resulting in production of urea [PMID 15020640] (see allantoin degradation to glyoxylate III).
